DUMP biosynthesis in Hymenobacter lapidiphilus

Class: Pyrimidine metabolism. Proteins placed by automatic annotation (unreviewed entries).

Sub-pathway: dUMP from dCTP (dUTP route)
Step 2 of 2: dUTP diphosphatase (EC 3.6.1.23). Genes: dut (HW554_03200, A0A7Y7PLW2)
  dUTP + H2O = dUMP + diphosphate + H(+) [RHEA:10248]
